A KEGG organism pathway
Organism: Fopius arisanus (Eukaryotes > Animals > Insects > Hymenoptera)
Derived from the reference map by orthology, which does not show that the pathway is active here.

[Reactions]
  (9S,13S,15Z)-12-Oxo-10,11-dihydrophyto-15-enoate => OPC8-CoA. ATP + (9S,13S,15Z)-12-Oxo-10,11-dihydrophyto-15-enoate + CoA <=> AMP + Diphosphate + OPC8-CoA (R07887, EC 6.2.1.-). Catalysed by OPC-8:0 CoA ligase 1: 105264375.
  OPC8-CoA => trans-2-Enoyl-OPC8-CoA. OPC8-CoA + FAD <=> trans-2-Enoyl-OPC8-CoA + FADH2 (R07888, EC 1.3.3.6). Catalysed by acyl-CoA oxidase: Acox3 (105270017), 105270032, 105271467.
  OPC6-CoA => trans-2-Enoyl-OPC6-CoA. OPC6-CoA + FAD <=> trans-2-Enoyl-OPC6-CoA + FADH2 (R07892, EC 1.3.3.6). Catalysed by acyl-CoA oxidase: Acox3, 105270032, 105271467.
  OPC4-CoA => trans-2-Enoyl-OPC4-CoA. OPC4-CoA + FAD <=> trans-2-Enoyl-OPC4-CoA + FADH2 (R07896, EC 1.3.3.6). Catalysed by acyl-CoA oxidase: Acox3, 105270032, 105271467.
  Phosphatidylcholine => (9Z,12Z,15Z)-Octadecatrienoic acid. Phosphatidylcholine + H2O <=> 1-Acyl-sn-glycero-3-phosphocholine + (9Z,12Z,15Z)-Octadecatrienoic acid (R07859, EC 3.1.1.4). Catalysed by secretory phospholipase A2: 105263031, 105263978, GXIVsPLA2 (105265665), 105269184; calcium-independent phospholipase A2: iPLA2-VIA (105266211).

[Compounds on the reference map, across all species]
Phosphatidylcholine; (9S,13S,15Z)-12-Oxophyto-10,15-dienoate; (9Z,15Z)-(13S)-12,13-Epoxyoctadeca-9,11,15-trienoic acid; (9S,13S,15Z)-12-Oxo-10,11-dihydrophyto-15-enoate; 13(S)-HPOT; (9Z,12Z,15Z)-Octadecatrienoic acid; (-)-Jasmonic acid; 3-Hexenol; Methyl jasmonate; Stearidonic acid; Traumatic acid; Traumatin; 3-Hexenal; 12-Oxo-9(Z)-dodecenoic acid; 13(S)-HOT; (+)-7-Isojasmonic acid; (+)-7-Isomethyljasmonate; Etherolenic acid; Colnelenic acid; 9(S)-HPOT; 9-Oxononanoic acid; 3,6-Nonadienal; 9,10-EOT; 10-OPDA; 9(S)-HOT; OPC8-CoA; trans-2-Enoyl-OPC8-CoA; 3-Oxo-OPC8-CoA; OPC6-CoA; trans-2-Enoyl-OPC6-CoA; 3-Oxo-OPC6-CoA; OPC4-CoA; trans-2-Enoyl-OPC4-CoA; 3-Oxo-OPC4-CoA; (+)-7-Isojasmonic acid CoA; 2(R)-HPOT; 2(R)-HOT; Heptadecatrienal; Norlinolenic acid; Volicitin; 17-Hydroxylinolenic acid; (3Z)-Hex-3-en-1-yl acetate; 9-Hydroxy-12-oxo-10(E),15(Z)-octadecadienoic acid; 9-Hydroxy-12-oxo-15(Z)-octadecenoic acid

This pathway is alpha-Linolenic acid metabolism - Fopius arisanus.
KEGG pathway fas00592
Class: Metabolism > Lipid metabolism
